Organism: Qingshengfaniella alkalisoli. Proteins placed by automatic annotation (unreviewed entries).

Member: 3-hydroxyisobutyrate dehydrogenase (EC 1.1.1.31). Genes: mmsB (FPZ52_16200, A0A5B8J3C8)
  3-hydroxy-2-methylpropanoate + NAD(+) = 2-methyl-3-oxopropanoate + NADH + H(+) [RHEA:17681]

Pathway: L-valine degradation (amino-acid degradation) in Qingshengfaniella alkalisoli.
